# Klhl12
Organism: Rattus norvegicus (translated from human by orthology)
Evidence: text mining, prediction, high-throughput screens or automatic expansion of pathway diagrams; not curated as such by hand
Identifier: A0A8I6A1G7

Text-mined or predicted regulation:
Transcription factors without a cited paper, each regulates transcription of Klhl12: A0A8I5ZMQ8 [ARACNe-GTEx, PAZAR, DoRothEA confidence D]; Atf3, Cebpb, Max, Nfe2, Usf2 [ENCODE-proximal]; E2f4, Ets1, Fos, Foxp1, Tfap2c, Zfp263 [PAZAR, DoRothEA confidence D]; Mitf [HOCOMOCO, JASPAR, PAZAR, DoRothEA confidence C]